Pathway: Valine, leucine and isoleucine degradation - Streptomyces pluripotens
KEGG pathway splu00280
Organism: Streptomyces pluripotens (Prokaryotes > Bacteria > Actinomycetota > Streptomyces)
The steps and any description are KEGG's general ones. This genome's genes are matched to them by orthology.
Class: Metabolism > Amino acid metabolism

[Propanoyl-CoA metabolism, propanoyl-CoA => succinyl-CoA (module M00741, complete in this genome)]
Step 1: Propanoyl-CoA => (S)-Methylmalonyl-CoA. ATP + Propanoyl-CoA + HCO3- <=> ADP + Orthophosphate + (S)-Methylmalonyl-CoA (R01859, EC 6.4.1.3). Catalysed by acetyl-CoA/propionyl-CoA/long-chain acyl-CoA carboxylase, biotin carboxylase, biotin carboxyl carrier protein: LK06_020765; propionyl-CoA/long-chain acyl-CoA carboxylase carboxyl transferase subunit: LK06_020785; acyl-CoA carboxylase epsilon subunit: LK06_020780.
Step 2: (S)-Methylmalonyl-CoA <=> (R)-Methylmalonyl-CoA. (R)-Methylmalonyl-CoA <=> (S)-Methylmalonyl-CoA (R02765, EC 5.1.99.1). Catalysed by methylmalonyl-CoA/ethylmalonyl-CoA epimerase: LK06_023350.
Step 3: (R)-Methylmalonyl-CoA <=> Succinyl-CoA (R00833, EC 5.4.99.2). Catalysed by methylmalonyl-CoA mutase: LK06_025915, LK06_025920; methylmalonyl-CoA mutase, N-terminal domain: LK06_020525.

[Leucine degradation, leucine => acetoacetate + acetyl-CoA (module M00036, partly present)]
Step 1: L-Leucine <=> 4-Methyl-2-oxopentanoate. L-Leucine + 2-Oxoglutarate <=> 4-Methyl-2-oxopentanoate + L-Glutamate (R01090, EC 2.6.1.42). Catalysed by branched-chain amino acid aminotransferase: LK06_023940, LK06_004510.
Step 2: 4-Methyl-2-oxopentanoate + Enzyme N6-(lipoyl)lysine => [Dihydrolipoyllysine-residue (2-methylpropanoyl)transferase] S-(3-methylbutanoyl)dihydrolipoyllysine. 4-Methyl-2-oxopentanoate + Thiamin diphosphate <=> 3-Methyl-1-hydroxybutyl-ThPP + CO2 (R07601, EC 1.2.4.4). Catalysed by 2-oxoisovalerate dehydrogenase E1 component subunit alpha: LK06_015410, LK06_015345; 2-oxoisovalerate dehydrogenase E1 component subunit beta: LK06_015340, LK06_015405. Then: 3-Methyl-1-hydroxybutyl-ThPP + Enzyme N6-(lipoyl)lysine <=> [Dihydrolipoyllysine-residue (2-methylpropanoyl)transferase] S-(3-methylbutanoyl)dihydrolipoyllysine + Thiamin diphosphate (R07602, EC 1.2.4.4). Catalysed by 2-oxoisovalerate dehydrogenase E1 component subunit alpha: LK06_015410, LK06_015345; 2-oxoisovalerate dehydrogenase E1 component subunit beta: LK06_015340, LK06_015405.
Step 3: [Dihydrolipoyllysine-residue (2-methylpropanoyl)transferase] S-(3-methylbutanoyl)dihydrolipoyllysine => 3-Methylbutanoyl-CoA + Enzyme N6-(dihydrolipoyl)lysine. 3-Methylbutanoyl-CoA + Enzyme N6-(dihydrolipoyl)lysine <=> CoA + [Dihydrolipoyllysine-residue (2-methylpropanoyl)transferase] S-(3-methylbutanoyl)dihydrolipoyllysine (R04097, EC 2.3.1.168). Catalysed by 2-oxoisovalerate dehydrogenase E2 component (dihydrolipoyl transacylase): LK06_015335, LK06_015400.
Step 4: Enzyme N6-(dihydrolipoyl)lysine => Enzyme N6-(lipoyl)lysine. Enzyme N6-(dihydrolipoyl)lysine + NAD+ <=> Enzyme N6-(lipoyl)lysine + NADH + H+ (R07618, EC 1.8.1.4). Catalysed by dihydrolipoyl dehydrogenase: LK06_007780.
Step 5: From the product of step 3: 3-Methylbutanoyl-CoA => 3-Methylcrotonyl-CoA. 3-Methylbutanoyl-CoA + FAD <=> 3-Methylcrotonyl-CoA + FADH2 (R04095, EC 1.3.8.7). Catalysed by acyl-CoA dehydrogenase: LK06_005280, LK06_029065, LK06_026025.
Step 6: 3-Methylcrotonyl-CoA => 3-Methylglutaconyl-CoA. ATP + 3-Methylcrotonyl-CoA + HCO3- <=> ADP + Orthophosphate + 3-Methylglutaconyl-CoA (R04138, EC 6.4.1.4). Catalysed by 3-methylcrotonyl-CoA carboxylase alpha subunit: LK06_010695; 3-methylcrotonyl-CoA carboxylase beta subunit: LK06_010690.
Step 7: 3-Methylglutaconyl-CoA <=> (S)-3-Hydroxy-3-methylglutaryl-CoA. Reaction R02085. No gene is listed for this step.
Step 8: (S)-3-Hydroxy-3-methylglutaryl-CoA => Acetoacetate. (S)-3-Hydroxy-3-methylglutaryl-CoA <=> Acetyl-CoA + Acetoacetate (R01360, EC 4.1.3.4). Catalysed by hydroxymethylglutaryl-CoA lyase: LK06_010700.

[Further reactions]
3-Methyl-2-oxobutanoic acid + Thiamin diphosphate => 2-Methyl-1-hydroxypropyl-ThPP. 3-Methyl-2-oxobutanoic acid + Thiamin diphosphate <=> 2-Methyl-1-hydroxypropyl-ThPP + CO2 (R07599, EC 1.2.4.4). Catalysed by 2-oxoisovalerate dehydrogenase E1 component subunit alpha: LK06_015410, LK06_015345; 2-oxoisovalerate dehydrogenase E1 component subunit beta: LK06_015340, LK06_015405.
2-Methyl-1-hydroxypropyl-ThPP + Enzyme N6-(lipoyl)lysine <=> [Dihydrolipoyllysine-residue (2-methylpropanoyl)transferase] S-(2-methylpropanoyl)dihydrolipoyllysine + Thiamin diphosphate (R07600, EC 1.2.4.4). Catalysed by 2-oxoisovalerate dehydrogenase E1 component subunit alpha: LK06_015410, LK06_015345; 2-oxoisovalerate dehydrogenase E1 component subunit beta: LK06_015340, LK06_015405.
(S)-3-Methyl-2-oxopentanoic acid + Thiamin diphosphate => 2-Methyl-1-hydroxybutyl-ThPP. (S)-3-Methyl-2-oxopentanoic acid + Thiamin diphosphate <=> 2-Methyl-1-hydroxybutyl-ThPP + CO2 (R07603, EC 1.2.4.4). Catalysed by 2-oxoisovalerate dehydrogenase E1 component subunit alpha: LK06_015410, LK06_015345; 2-oxoisovalerate dehydrogenase E1 component subunit beta: LK06_015340, LK06_015405.
Enzyme N6-(lipoyl)lysine + 2-Methyl-1-hydroxybutyl-ThPP => [Dihydrolipoyllysine-residue (2-methylpropanoyl)transferase] S-(2-methylbutanoyl)dihydrolipoyllysine + Thiamin diphosphate. 2-Methyl-1-hydroxybutyl-ThPP + Enzyme N6-(lipoyl)lysine <=> [Dihydrolipoyllysine-residue (2-methylpropanoyl)transferase] S-(2-methylbutanoyl)dihydrolipoyllysine + Thiamin diphosphate (R07604, EC 1.2.4.4). Catalysed by 2-oxoisovalerate dehydrogenase E1 component subunit alpha: LK06_015410, LK06_015345; 2-oxoisovalerate dehydrogenase E1 component subunit beta: LK06_015340, LK06_015405.
[Dihydrolipoyllysine-residue (2-methylpropanoyl)transferase] S-(2-methylbutanoyl)dihydrolipoyllysine => (S)-2-Methylbutanoyl-CoA + Enzyme N6-(dihydrolipoyl)lysine. (S)-2-Methylbutanoyl-CoA + Enzyme N6-(dihydrolipoyl)lysine <=> CoA + [Dihydrolipoyllysine-residue (2-methylpropanoyl)transferase] S-(2-methylbutanoyl)dihydrolipoyllysine (R03174, EC 2.3.1.168). Catalysed by 2-oxoisovalerate dehydrogenase E2 component (dihydrolipoyl transacylase): LK06_015335, LK06_015400.
(S)-2-Methylbutanoyl-CoA => 2-Methylbut-2-enoyl-CoA. (S)-2-Methylbutanoyl-CoA + Acceptor <=> 2-Methylbut-2-enoyl-CoA + Reduced acceptor (R03172, EC 1.3.8.5, 1.3.8.7). Catalysed by acyl-CoA dehydrogenase: LK06_005280, LK06_029065, LK06_026025; short-chain 2-methylacyl-CoA dehydrogenase: LK06_010705.
2-Methylbut-2-enoyl-CoA => (2S,3S)-3-Hydroxy-2-methylbutanoyl-CoA. (2S,3S)-3-Hydroxy-2-methylbutanoyl-CoA <=> 2-Methylbut-2-enoyl-CoA + H2O (R04204, EC 4.2.1.17). Catalysed by enoyl-CoA hydratase: LK06_023620; 3-hydroxyacyl-CoA dehydrogenase / enoyl-CoA hydratase / 3-hydroxybutyryl-CoA epimerase: LK06_028495.
(2S,3S)-3-Hydroxy-2-methylbutanoyl-CoA <=> 2-Methylacetoacetyl-CoA. (2S,3S)-3-Hydroxy-2-methylbutanoyl-CoA + NAD+ <=> 2-Methylacetoacetyl-CoA + NADH + H+ (R04203, EC 1.1.1.35). Catalysed by 3-hydroxyacyl-CoA dehydrogenase / enoyl-CoA hydratase / 3-hydroxybutyryl-CoA epimerase: LK06_028495.
2-Methylacetoacetyl-CoA => Propanoyl-CoA + Acetyl-CoA. Propanoyl-CoA + Acetyl-CoA <=> CoA + 2-Methylacetoacetyl-CoA (R00927, EC 2.3.1.16). Catalysed by acetyl-CoA acyltransferase: LK06_008455, LK06_026475.
Acetyl-CoA <=> Acetoacetyl-CoA. 2 Acetyl-CoA <=> CoA + Acetoacetyl-CoA (R00238, EC 2.3.1.16, 2.3.1.9). Catalysed by acetyl-CoA C-acetyltransferase: LK06_030460, LK06_023355, LK06_028490, LK06_008600, LK06_019955, LK06_006990; acetyl-CoA acyltransferase: LK06_008455, LK06_026475.
[Dihydrolipoyllysine-residue (2-methylpropanoyl)transferase] S-(2-methylpropanoyl)dihydrolipoyllysine => 2-Methylpropanoyl-CoA + Enzyme N6-(dihydrolipoyl)lysine. 2-Methylpropanoyl-CoA + Enzyme N6-(dihydrolipoyl)lysine <=> CoA + [Dihydrolipoyllysine-residue (2-methylpropanoyl)transferase] S-(2-methylpropanoyl)dihydrolipoyllysine (R02662, EC 2.3.1.168). Catalysed by 2-oxoisovalerate dehydrogenase E2 component (dihydrolipoyl transacylase): LK06_015335, LK06_015400.
2-Methylpropanoyl-CoA => 2-Methylprop-2-enoyl-CoA. 2-Methylpropanoyl-CoA + Acceptor <=> 2-Methylprop-2-enoyl-CoA + Reduced acceptor (R02661, EC 1.3.8.5, 1.3.8.7). Catalysed by acyl-CoA dehydrogenase: LK06_005280, LK06_029065, LK06_026025; short-chain 2-methylacyl-CoA dehydrogenase: LK06_010705.
2-Methylprop-2-enoyl-CoA => (S)-3-Hydroxyisobutyryl-CoA. 2-Methylprop-2-enoyl-CoA + H2O <=> (S)-3-Hydroxyisobutyryl-CoA (R04224, EC 4.2.1.17). Catalysed by enoyl-CoA hydratase: LK06_023620; 3-hydroxyacyl-CoA dehydrogenase / enoyl-CoA hydratase / 3-hydroxybutyryl-CoA epimerase: LK06_028495.
(S)-3-Hydroxyisobutyrate <=> (S)-Methylmalonate semialdehyde. (S)-3-Hydroxyisobutyrate + NAD+ <=> (S)-Methylmalonate semialdehyde + NADH + H+ (R05066, EC 1.1.1.31). Catalysed by 3-hydroxyisobutyrate dehydrogenase: LK06_019555.
(S)-Methylmalonate semialdehyde => Methylmalonate. (S)-Methylmalonate semialdehyde + NAD+ + H2O <=> Methylmalonate + NADH + H+ (R03869, EC 1.2.1.3). Catalysed by aldehyde dehydrogenase (NAD+): LK06_013825, LK06_005360, LK06_020725, LK06_008545.
Methylmalonate => (R)-Methylmalonyl-CoA. Methylmalonate + CoA + ATP <=> (R)-Methylmalonyl-CoA + AMP + Diphosphate (R03383, EC 6.2.1.-). Catalysed by malonyl-CoA/methylmalonyl-CoA synthetase: LK06_008935.
3-Methylcrotonyl-CoA <=> 3-Hydroxyisovaleryl-CoA. 3-Hydroxyisovaleryl-CoA <=> 3-Methylcrotonyl-CoA + H2O (R04137, EC 4.2.1.17). Catalysed by enoyl-CoA hydratase: LK06_023620; 3-hydroxyacyl-CoA dehydrogenase / enoyl-CoA hydratase / 3-hydroxybutyryl-CoA epimerase: LK06_028495.
Acetoacetate => Acetoacetyl-CoA. ATP + Acetoacetate + CoA <=> AMP + Diphosphate + Acetoacetyl-CoA (R01357, EC 6.2.1.16). Catalysed by acetoacetyl-CoA synthetase: LK06_003710.
L-Valine <=> 3-Methyl-2-oxobutanoic acid. L-Valine + 2-Oxoglutarate <=> 3-Methyl-2-oxobutanoic acid + L-Glutamate (R01214, EC 2.6.1.42). Catalysed by branched-chain amino acid aminotransferase: LK06_023940, LK06_004510.
L-Valine <=> 3-Methyl-2-oxobutanoic acid. L-Valine + H2O + NAD+ <=> 3-Methyl-2-oxobutanoic acid + Ammonia + NADH + H+ (R01434, EC 1.4.1.23). Catalysed by valine dehydrogenase (NAD+): LK06_016990.
2-Methyl-3-oxopropanoate => Propanoyl-CoA. 2-Methyl-3-oxopropanoate + CoA + NAD+ <=> Propanoyl-CoA + CO2 + NADH + H+ (R00922, EC 1.2.1.27). Catalysed by malonate-semialdehyde dehydrogenase (acetylating) / methylmalonate-semialdehyde dehydrogenase: LK06_010415.
L-Isoleucine <=> (S)-3-Methyl-2-oxopentanoic acid. L-Isoleucine + 2-Oxoglutarate <=> (S)-3-Methyl-2-oxopentanoic acid + L-Glutamate (R02199, EC 2.6.1.42). Catalysed by branched-chain amino acid aminotransferase: LK06_023940, LK06_004510.
L-3-Aminoisobutanoate <=> (S)-Methylmalonate semialdehyde. L-3-Aminoisobutanoate + 2-Oxoglutarate <=> (S)-Methylmalonate semialdehyde + L-Glutamate (R04188, EC 2.6.1.22). Catalysed by 4-aminobutyrate aminotransferase / (S)-3-amino-2-methylpropionate transaminase / 5-aminovalerate transaminase: LK06_024580.

[Compounds on the reference map, across all species]
Acetyl-CoA; Thiamin diphosphate; Succinyl-CoA; Propanoyl-CoA; L-Leucine; 3-Methyl-2-oxobutanoic acid; Acetoacetate; L-Valine; 4-Methyl-2-oxopentanoate; Acetoacetyl-CoA; 2-Methyl-3-oxopropanoate; (S)-3-Hydroxy-3-methylglutaryl-CoA; L-Isoleucine; 2-Methylpropanoyl-CoA; (S)-3-Methyl-2-oxopentanoic acid; (S)-Methylmalonyl-CoA; (R)-3-Amino-2-methylpropanoate; (R)-Methylmalonyl-CoA; Methylmalonate; 3-Methylbutanoyl-CoA; 3-Methylcrotonyl-CoA; 3-Methylglutaconyl-CoA; L-3-Aminoisobutanoate; 2-Methylacetoacetyl-CoA; 2-Methylbut-2-enoyl-CoA; 2-Methylprop-2-enoyl-CoA; (2S,3S)-3-Hydroxy-2-methylbutanoyl-CoA; Branched chain fatty acid; 3-Hydroxyisovaleryl-CoA; (S)-3-Hydroxyisobutyryl-CoA; (S)-3-Hydroxyisobutyrate; (S)-Methylmalonate semialdehyde; Enzyme N6-(lipoyl)lysine; Enzyme N6-(dihydrolipoyl)lysine; 3-Methyl-1-hydroxybutyl-ThPP; [Dihydrolipoyllysine-residue (2-methylpropanoyl)transferase] S-(3-methylbutanoyl)dihydrolipoyllysine; 2-Methyl-1-hydroxypropyl-ThPP; [Dihydrolipoyllysine-residue (2-methylpropanoyl)transferase] S-(2-methylpropanoyl)dihydrolipoyllysine; 2-Methyl-1-hydroxybutyl-ThPP; [Dihydrolipoyllysine-residue (2-methylpropanoyl)transferase] S-(2-methylbutanoyl)dihydrolipoyllysine; (S)-2-Methylbutanoyl-CoA; 3-Hydroxyisovalerate

[Modules complete in this genome]
Propanoyl-CoA metabolism, propanoyl-CoA => succinyl-CoA (M00741)

[Related pathways]
Citrate cycle (TCA cycle); Pyrimidine metabolism; Valine, leucine and isoleucine biosynthesis; Propanoate metabolism; Terpenoid backbone biosynthesis
